Glycolysis / Gluconeogenesis - Mycosarcoma maydis
KEGG pathway uma00010
Organism: Mycosarcoma maydis (Eukaryotes > Fungi > Basidiomycetes > Ustilaginomycetes)
Genes are placed on KEGG's reference pathway by orthology. The organism may not use every step.
Only part of this genome's gene assignments is listed here.
Class: Metabolism > Carbohydrate metabolism

Glycolysis (Embden-Meyerhof pathway), glucose => pyruvate (module M00001, complete in this genome)
(1) alpha-D-Glucose => alpha-D-Glucose 6-phosphate. ATP + alpha-D-Glucose <=> ADP + alpha-D-Glucose 6-phosphate (R01786, EC 2.7.1.1). Catalysed by hexokinase: UMAG_10064, UMAG_11945.
(2) alpha-D-Glucose 6-phosphate <=> D-Fructose 6-phosphate (R13199, EC 5.3.1.9). Catalysed by glucose-6-phosphate isomerase: UMAG_15008.
(3) D-Fructose 6-phosphate => D-Fructose 1,6-bisphosphate. ATP + D-Fructose 6-phosphate <=> ADP + D-Fructose 1,6-bisphosphate (R00756, EC 2.7.1.11). Catalysed by 6-phosphofructokinase 1: UMAG_02512.
(4) D-Fructose 1,6-bisphosphate <=> Glycerone phosphate + D-Glyceraldehyde 3-phosphate (R01068, EC 4.1.2.13). Catalysed by fructose-bisphosphate aldolase, class II: UMAG_00674.
(5) Glycerone phosphate <=> D-Glyceraldehyde 3-phosphate. D-Glyceraldehyde 3-phosphate <=> Glycerone phosphate (R01015, EC 5.3.1.1). Catalysed by triosephosphate isomerase (TIM): UMAG_03299, UMAG_10627.
(6) D-Glyceraldehyde 3-phosphate <=> 3-Phospho-D-glyceroyl phosphate. D-Glyceraldehyde 3-phosphate + Orthophosphate + NAD+ <=> 3-Phospho-D-glyceroyl phosphate + NADH + H+ (R01061, EC 1.2.1.12). Catalysed by glyceraldehyde 3-phosphate dehydrogenase (phosphorylating): UMAG_02491.
(7) 3-Phospho-D-glyceroyl phosphate <=> 3-Phospho-D-glycerate. ATP + 3-Phospho-D-glycerate <=> ADP + 3-Phospho-D-glyceroyl phosphate (R01512, EC 2.7.2.3). Catalysed by phosphoglycerate kinase: UMAG_04871.
(8) 3-Phospho-D-glycerate <=> 2-Phospho-D-glycerate. 2-Phospho-D-glycerate <=> 3-Phospho-D-glycerate (R01518, EC 5.4.2.11). Catalysed by 2,3-bisphosphoglycerate-dependent phosphoglycerate mutase: UMAG_05339.
(9) 2-Phospho-D-glycerate <=> Phosphoenolpyruvate. 2-Phospho-D-glycerate <=> Phosphoenolpyruvate + H2O (R00658, EC 4.2.1.11). Catalysed by enolase 1/2/3: UMAG_03356.
(10) Phosphoenolpyruvate => Pyruvate. ATP + Pyruvate <=> ADP + Phosphoenolpyruvate (R00200, EC 2.7.1.40). Catalysed by pyruvate kinase: UMAG_00157.

Gluconeogenesis, oxaloacetate => fructose-6P (module M00003, complete in this genome)
(1) Oxaloacetate => Phosphoenolpyruvate. ATP + Oxaloacetate <=> ADP + Phosphoenolpyruvate + CO2 (R00341, EC 4.1.1.49). Catalysed by phosphoenolpyruvate carboxykinase (ATP): UMAG_05130.
(2) Phosphoenolpyruvate <=> 2-Phospho-D-glycerate. Reaction R00658 (UMAG_03356), as in step 9 of module M00001.
(3) 2-Phospho-D-glycerate <=> 3-Phospho-D-glycerate. Reaction R01518 (UMAG_05339), as in step 8 of module M00001.
(4) 3-Phospho-D-glycerate <=> 3-Phospho-D-glyceroyl phosphate. Reaction R01512 (UMAG_04871), as in step 7 of module M00001.
(5) 3-Phospho-D-glyceroyl phosphate <=> D-Glyceraldehyde 3-phosphate. Reaction R01061 (UMAG_02491), as in step 6 of module M00001.
(6) D-Glyceraldehyde 3-phosphate <=> Glycerone phosphate. Reaction R01015 (UMAG_03299, UMAG_10627), as in step 5 of module M00001.
(7) Glycerone phosphate + D-Glyceraldehyde 3-phosphate <=> D-Fructose 1,6-bisphosphate. Reaction R01068 (UMAG_00674), as in step 4 of module M00001.
(8) D-Fructose 1,6-bisphosphate => D-Fructose 6-phosphate. D-Fructose 1,6-bisphosphate + H2O <=> D-Fructose 6-phosphate + Orthophosphate (R00762, EC 3.1.3.11). Catalysed by fructose-1,6-bisphosphatase I: UMAG_02703.

Pyruvate oxidation, pyruvate => acetyl-CoA (module M00307, complete in this genome)
(1) Pyruvate + Thiamin diphosphate => 2-(alpha-Hydroxyethyl)thiamine diphosphate. Pyruvate + Thiamin diphosphate <=> 2-(alpha-Hydroxyethyl)thiamine diphosphate + CO2 (R00014, EC 1.2.4.1, 4.1.1.1). Catalysed by pyruvate dehydrogenase E1 component subunit alpha: UMAG_03854; pyruvate dehydrogenase E1 component subunit beta: UMAG_06105; pyruvate decarboxylase: UMAG_03994.
(2) 2-(alpha-Hydroxyethyl)thiamine diphosphate + Enzyme N6-(lipoyl)lysine <=> [Dihydrolipoyllysine-residue acetyltransferase] S-acetyldihydrolipoyllysine + Thiamin diphosphate (R03270, EC 1.2.4.1). Catalysed by pyruvate dehydrogenase E1 component subunit alpha: UMAG_03854; pyruvate dehydrogenase E1 component subunit beta: UMAG_06105.
(3) [Dihydrolipoyllysine-residue acetyltransferase] S-acetyldihydrolipoyllysine <=> Acetyl-CoA + Enzyme N6-(dihydrolipoyl)lysine. Acetyl-CoA + Enzyme N6-(dihydrolipoyl)lysine <=> CoA + [Dihydrolipoyllysine-residue acetyltransferase] S-acetyldihydrolipoyllysine (R02569, EC 2.3.1.12). Catalysed by pyruvate dehydrogenase E2 component (dihydrolipoyllysine-residue acetyltransferase): UMAG_00594.
  Alternative to steps 1-3: Pyruvate => Acetyl-CoA. Pyruvate + CoA + NAD+ <=> Acetyl-CoA + CO2 + NADH + H+ (R00209, EC 1.2.1.104). Catalysed by pyruvate dehydrogenase E1 component subunit alpha: UMAG_03854; pyruvate dehydrogenase E1 component subunit beta: UMAG_06105; dihydrolipoyl dehydrogenase: UMAG_02461; pyruvate dehydrogenase E2 component (dihydrolipoyllysine-residue acetyltransferase): UMAG_00594.
(4) Enzyme N6-(dihydrolipoyl)lysine <=> Enzyme N6-(lipoyl)lysine. Enzyme N6-(dihydrolipoyl)lysine + NAD+ <=> Enzyme N6-(lipoyl)lysine + NADH + H+ (R07618, EC 1.8.1.4). Catalysed by dihydrolipoyl dehydrogenase: UMAG_02461.

Further reactions
  alpha-D-Glucose <=> beta-D-Glucose (R01602, EC 5.1.3.3). Catalysed by aldose 1-epimerase: UMAG_01772, UMAG_10248.
  beta-D-Glucose => beta-D-Glucose 6-phosphate. ATP + beta-D-Glucose <=> ADP + beta-D-Glucose 6-phosphate (R01600, EC 2.7.1.1). Catalysed by hexokinase: UMAG_10064, UMAG_11945.
  alpha-D-Glucose 6-phosphate <=> beta-D-Glucose 6-phosphate (R02739, EC 5.1.3.15, 5.3.1.9). Catalysed by glucose-6-phosphate 1-epimerase: UMAG_10870; glucose-6-phosphate isomerase: UMAG_15008.
  alpha-D-Glucose 6-phosphate <=> beta-D-Fructose 6-phosphate (R02740, EC 5.3.1.9). Catalysed by glucose-6-phosphate isomerase: UMAG_15008.
  Acetate => Acetyl-CoA. ATP + Acetate + CoA <=> AMP + Diphosphate + Acetyl-CoA (R00235, EC 6.2.1.1). Catalysed by acetyl-CoA synthetase: UMAG_03069.
  2-(alpha-Hydroxyethyl)thiamine diphosphate => Acetaldehyde. Acetaldehyde + Thiamin diphosphate <=> 2-(alpha-Hydroxyethyl)thiamine diphosphate (R00755, EC 4.1.1.1). Catalysed by pyruvate decarboxylase: UMAG_03994.
  Acetaldehyde <=> Acetate. Acetaldehyde + NAD+ + H2O <=> Acetate + NADH + H+ (R00710, EC 1.2.1.3). Catalysed by aldehyde dehydrogenase (NAD+): UMAG_02508, UMAG_03523, UMAG_10596, UMAG_11241; aldehyde dehydrogenase family 7 member A1: UMAG_03665.
  Ethanol <=> Acetaldehyde. Ethanol + NADP+ <=> Acetaldehyde + NADPH + H+ (R00746, EC 1.1.1.2). Catalysed by alcohol dehydrogenase (NADP+): UMAG_01861.
  Ethanol <=> Acetaldehyde. Ethanol + NAD+ <=> Acetaldehyde + NADH + H+ (R00754, EC 1.1.1.1). Catalysed by S-(hydroxymethyl)glutathione dehydrogenase / alcohol dehydrogenase: UMAG_10973; alcohol dehydrogenase, propanol-preferring: UMAG_01984, UMAG_10605.
  D-Glucose 1-phosphate <=> alpha-D-Glucose 6-phosphate (R00959, EC 5.4.2.2). Catalysed by phosphoglucomutase: UMAG_00486.

Modules complete in this genome
  Glycolysis, core module involving three-carbon compounds (M00002)
  Gluconeogenesis, oxaloacetate => fructose-6P (M00003)
  Glycolysis (Embden-Meyerhof pathway), glucose => pyruvate (M00001)
  Pyruvate oxidation, pyruvate => acetyl-CoA (M00307)
